Folate transport and metabolism - Rhodoferax antarcticus
KEGG pathway rac04981
Organism: Rhodoferax antarcticus (Prokaryotes > Bacteria > Betaproteobacteria > Rhodoferax)
Projected from a reference pathway through KEGG orthologs, so not all of it need apply to this organism.
Only part of this genome's gene assignments is listed here.
Class: Organismal Systems > Digestive system

## Genes
- RA876_12120: thymidylate synthase [K00560; EC 2.1.1.45]
- glyA (RA876_11845): serine hydroxymethyltransferase [K00600; EC 2.1.2.1]
